Chorismate biosynthesis in Cohnella fermenti

Class: Metabolic intermediate biosynthesis. Proteins placed by automatic annotation (unreviewed entries).

Sub-pathway: chorismate from D-erythrose 4-phosphate and phosphoenolpyruvate
Step 2 of 7: 3-dehydroquinate synthase (EC 4.2.3.4). Genes: aroB (E6C55_14275, A0A4S4BYV6)
  7-phospho-2-dehydro-3-deoxy-D-arabino-heptonate = 3-dehydroquinate + phosphate [RHEA:21968]
Step 3 of 7: 3-dehydroquinate dehydratase (EC 4.2.1.10). Genes: aroQ (E6C55_20685, A0A4S4BT13)
  3-dehydroquinate = 3-dehydroshikimate + H2O [RHEA:21096]
Step 4 of 7: shikimate dehydrogenase (NADP(+)) (EC 1.1.1.25). Genes: aroE (E6C55_23300, A0A4S4BMC2)
  shikimate + NADP(+) = 3-dehydroshikimate + NADPH + H(+) [RHEA:17737]
Step 5 of 7: shikimate kinase (EC 2.7.1.71). Genes: aroK (E6C55_25920, A0A4S4BNU8)
  shikimate + ATP = 3-phosphoshikimate + ADP + H(+) [RHEA:13121]
Step 6 of 7: 3-phosphoshikimate 1-carboxyvinyltransferase (EC 2.5.1.19). Genes: aroA (E6C55_25930, A0A4S4BIJ6)
  3-phosphoshikimate + phosphoenolpyruvate = 5-O-(1-carboxyvinyl)-3-phosphoshikimate + phosphate [RHEA:21256]
Step 7 of 7: chorismate synthase (EC 4.2.3.5). Genes: aroC (E6C55_14270, A0A4S4BTI1)
  5-O-(1-carboxyvinyl)-3-phosphoshikimate = chorismate + phosphate [RHEA:21020]
